External stimuli response > symbiont > symbiosis signalling pathway > NSP1-NSP2 nodulation initiation complex > component NSP1
Panicum hallii, MapMan bin assignment (PLAZA 5.0)

Identifier: 26.10.1.6.1
Parent bin: External stimuli response > symbiont > symbiosis signalling pathway > NSP1-NSP2 nodulation initiation complex

Genes assigned to this bin (2):
- Pahal.2G444200
- Pahal.9G434500
